A KEGG organism pathway
Organism: Streptococcus canis (Prokaryotes > Bacteria > Bacilli > Streptococcus)
The steps and any description are KEGG's general ones. This genome's genes are matched to them by orthology.

## Reactions
  di-trans,poly-cis-Undecaprenyl diphosphate => di-trans,poly-cis-Undecaprenyl phosphate. di-trans,poly-cis-Undecaprenyl diphosphate + H2O <=> di-trans,poly-cis-Undecaprenyl phosphate + Orthophosphate (R05627, EC 3.6.1.27). Catalysed by undecaprenyl-diphosphatase: bacA (NCTC12191_00214); undecaprenyl-diphosphatase: ybjG (NCTC12191_00130).
  D-Alanine + (DAG)1 (Glc)2 (GlcNAc)1 (Gro)2 (*)1 (P)2 => (Ala)1 (DAG)1 (Glc)2 (GlcNAc)1 (Gro)2 (*)1 (P)2. ATP + D-Alanine + G13185 <=> AMP + Diphosphate + G13186 (R12812, EC 6.1.1.13). Catalysed by D-alanine--poly(phosphoribitol) ligase subunit 1: dltA (NCTC12191_01397); membrane protein involved in D-alanine export: dltB (NCTC12191_01398); D-alanine transfer protein: dltD (NCTC12191_01400); D-alanine--poly(phosphoribitol) ligase subunit 2: dltC (NCTC12191_01399).
  D-Alanine + (DAG)1 (Gal)2 (Glc)1 (Gro)2 (*)1 (P)2 => (Ala)1 (DAG)1 (Gal)2 (Glc)1 (Gro)2 (*)1 (P)2. ATP + D-Alanine + G13192 <=> AMP + Diphosphate + G13193 (R12904, EC 6.1.1.13). Catalysed by D-alanine--poly(phosphoribitol) ligase subunit 1: dltA; membrane protein involved in D-alanine export: dltB; D-alanine transfer protein: dltD; D-alanine--poly(phosphoribitol) ligase subunit 2: dltC.
  UDP-N-acetyl-D-glucosamine + di-trans,poly-cis-Undecaprenyl phosphate => N-Acetyl-alpha-D-glucosaminyl-diphospho-ditrans,octacis-undecaprenol. UDP-N-acetyl-D-glucosamine + di-trans,poly-cis-Undecaprenyl phosphate <=> N-Acetyl-alpha-D-glucosaminyl-diphospho-ditrans,octacis-undecaprenol + UMP (R12859, EC 2.7.8.33). Catalysed by UDP-GlcNAc:undecaprenyl-phosphate/decaprenyl-phosphate GlcNAc-1-phosphate transferase: wecA (NCTC12191_00212).
  D-Alanine + alpha-Glycosylated WTA => (Ala)1 (Glc)1 (GlcNAc)1 (Gro)2 (ManNAc)1 (*)1 (P)2 (PP-Und)1. ATP + D-Alanine + alpha-Glycosylated WTA <=> AMP + Diphosphate + G13180 (R12863, EC 6.1.1.13). Catalysed by D-alanine--poly(phosphoribitol) ligase subunit 1: dltA; membrane protein involved in D-alanine export: dltB; D-alanine transfer protein: dltD; D-alanine--poly(phosphoribitol) ligase subunit 2: dltC.
  D-Alanine + beta-Glycosylated WTA => (Ala)1 (Glc)1 (GlcNAc)1 (Gro)1 (ManNAc)1 (Rib-ol)2 (*)1 (P)3 (PP-Und)1. ATP + D-Alanine + beta-Glycosylated WTA <=> AMP + Diphosphate + G13171 (R12867, EC 6.1.1.13). Catalysed by D-alanine--poly(phosphoribitol) ligase subunit 1: dltA; membrane protein involved in D-alanine export: dltB; D-alanine transfer protein: dltD; D-alanine--poly(phosphoribitol) ligase subunit 2: dltC.
  D-Alanine + alpha-O-GlcNAcylated WTA => (Ala)1 (GlcNAc)2 (Gro)2 (ManNAc)1 (Rib-ol)1 (*)1 (P)3 (PP-Und)1. ATP + D-Alanine + alpha-O-GlcNAcylated WTA <=> AMP + Diphosphate + G13175 (R12871, EC 6.1.1.13). Catalysed by D-alanine--poly(phosphoribitol) ligase subunit 1: dltA; membrane protein involved in D-alanine export: dltB; D-alanine transfer protein: dltD; D-alanine--poly(phosphoribitol) ligase subunit 2: dltC.
  D-Alanine + beta-O-GlcNAcylated WTA => (Ala)1 (GlcNAc)2 (Gro)2 (ManNAc)1 (Rib-ol)1 (*)1 (P)3 (PP-Und)1. ATP + D-Alanine + beta-O-GlcNAcylated WTA <=> AMP + Diphosphate + G13177 (R12873, EC 6.1.1.13). Catalysed by D-alanine--poly(phosphoribitol) ligase subunit 1: dltA; membrane protein involved in D-alanine export: dltB; D-alanine transfer protein: dltD; D-alanine--poly(phosphoribitol) ligase subunit 2: dltC.
  D-Alanine + (GlcNAc)2 (Gro)2 (ManNAc)1 (Rib-ol)1 (*)1 (P)3 (PP-Und)1 => (Ala)1 (GlcNAc)2 (Gro)2 (ManNAc)1 (Rib-ol)1 (*)1 (P)3 (PP-Und)1. ATP + D-Alanine + G13178 <=> AMP + Diphosphate + G13179 (R12875, EC 6.1.1.13). Catalysed by D-alanine--poly(phosphoribitol) ligase subunit 1: dltA; membrane protein involved in D-alanine export: dltB; D-alanine transfer protein: dltD; D-alanine--poly(phosphoribitol) ligase subunit 2: dltC.
  Phosphatidylglycerol + Glc2-DAG => GroP-Glc2DAG. Phosphatidylglycerol + Glc2-DAG <=> 1,2-Diacyl-sn-glycerol + GroP-Glc2DAG (R12900, EC 2.7.8.20). Catalysed by lipoteichoic acid synthase: ltaS1 (NCTC12191_01865).
  Phosphatidylglycerol + GroP-Glc2DAG => Polyglycerolphosphate lipoteichoic acid. n Phosphatidylglycerol + GroP-Glc2DAG <=> n 1,2-Diacyl-sn-glycerol + Polyglycerolphosphate lipoteichoic acid (R12901). Catalysed by lipoteichoic acid synthase: ltaS1.
  UDP-D-glucose + 1,2-Diacyl-sn-glycerol => alpha-Glc-DAG. UDP-D-glucose + 1,2-Diacyl-sn-glycerol <=> UDP + alpha-Glc-DAG (R12902, EC 2.4.1.337). Catalysed by 1,2-diacylglycerol 3-alpha-glucosyltransferase: mgtA (NCTC12191_00029).
  Phosphatidylglycerol + GroP-Gal-Glc-DAG => Polyglycerolphosphate lipoteichoic acid. n Phosphatidylglycerol + GroP-Gal-Glc-DAG <=> n 1,2-Diacyl-sn-glycerol + Polyglycerolphosphate lipoteichoic acid (R12813). Catalysed by lipoteichoic acid synthase: ltaS1.

## Other genes on the map
  msrR (NCTC12191_01338): PBP 5 synthesis repressor [K01005; EC 2.7.8.-]
  brpA (NCTC12191_01036): LytR family transcriptional regulator [K01005; EC 2.7.8.-]

This pathway is Teichoic acid biosynthesis - Streptococcus canis.
KEGG pathway scai00552
Class: Metabolism > Glycan biosynthesis and metabolism

Teichoic acids (TAs) are a class of cell surface glycopolymers found in the cell wall of Gram-positive bacteria. They are anionic polymers consisting of glycerol phosphate (GroP) or ribitol phosphate (RboP) repeat units linked by phosphodiester bonds. There are two types of teichoic acids: wall teichoic acid (WTA), which is attached to peptidoglycan by a disaccharide linkage unit, and lipoteichoic acid (LTA), which is attached to the plasma membrane by the Glc-DAG anchor. The repat units of both WTA and LTA may further be modified by glycosyl residues and/or D-alanine esters, generating structural variations.
